Butanoate metabolism in Corynebacterium phoceense DSM 100570
Subsystem of AGORA2 Corynebacterium phoceense DSM 100570, a genome-scale metabolic model of Corynebacterium phoceense DSM 100570, version 2.01. It holds 7 reactions and 7 genes.

- (S)-2-Acetolactate + H+ => (R)-Acetoin + CO2 in the cytosol. acetolactate decarboxylase (EC 4.1.1.5), encoded by budA [BN9444_RS03225].
- Butanoyl-CoA + FAD <=> crotonoyl-CoA(4-) + FADH2 in the cytosol. acyl-CoA dehydrogenase (butanoyl-CoA) (EC 1.3.3.6, 1.3.8.1, 1.3.8.7), encoded by BN9444_RS05575 or BN9444_RS04295.
- FAD + glutaryl-CoA(5-) + H+ => crotonoyl-CoA(4-) + CO2 + FADH2 in the cytosol. glutaryl-CoA dehydrogenase (EC 1.3.8.6), encoded by BN9444_RS04295 or BN9444_RS05575.
- Hydroxymethylglutaryl-CoA => Acetoacetate + Acetyl-CoA in the cytosol. Hydroxymethylglutaryl-CoA lyase (EC 4.1.3.4), encoded by BN9444_RS05195.
- D-Malate + NAD+ => CO2 + NADH + Pyruvate in the cytosol. malate decarboxylating oxidoreductase (decarboxylating) (EC 1.1.1.83), encoded by BN9444_RS03020.
- H2O + NAD+ + Succinic semialdehyde <=> 2 H+ + NADH + Succinate in the cytosol. succinate-semialdehyde dehydrogenase (NAD), reversible (EC 1.2.1.16, 1.2.1.24), encoded by BN9444_RS06980.
- H2O + NADP+ + Succinic semialdehyde <=> 2 H+ + NADPH + Succinate in the cytosol. succinate-semialdehyde dehydrogenase (NADP), reversible (EC 1.2.1.16), encoded by BN9444_RS03905.

Genes: budA, BN9444_RS05575, BN9444_RS04295, BN9444_RS05195, BN9444_RS03020, BN9444_RS06980, BN9444_RS03905